Gluconeogenesis in Miniimonas arenae

Class: Carbohydrate biosynthesis. Proteins placed by automatic annotation (unreviewed entries).

Member: phosphoenolpyruvate carboxykinase (GTP) (EC 4.1.1.32). Genes: pckG (FH969_01810, A0A5C5BE94)
  oxaloacetate + GTP = phosphoenolpyruvate + GDP + CO2 [RHEA:10388]
Member: glucose-6-phosphate isomerase (EC 5.3.1.9). Genes: pgi (FH969_07880, A0A5C5BCY2)
  alpha-D-glucose 6-phosphate = beta-D-fructose 6-phosphate [RHEA:11816]
Member: triose-phosphate isomerase (EC 5.3.1.1). Genes: tpiA (FH969_01195, A0A5C5BHI6)
  D-glyceraldehyde 3-phosphate = dihydroxyacetone phosphate [RHEA:18585]
